L-histidine degradation into L-glutamate in Loigolactobacillus bifermentans DSM 20003

Class: Amino-acid degradation. Proteins placed by automatic annotation (unreviewed entries).

Other members. Genes: FC07_GL002392 (A0A0R1H4Z5)
